Organism: Rattus norvegicus (translated from human by orthology)

Regulation collected from pathway and interaction resources:
Foxp3 regulates transcription of [this gene product] [HTRIdb; PMID 20554955]

Target: Lmbr1
Identifier: A0A0G2K4B6